MapMan bin: Cellular respiration > oxidative phosphorylation > ATP synthase complex > peripheral MF1 subcomplex > subunit beta
Species: Oryza brachyantha
Database: MapMan bin assignment (PLAZA 5.0)
Identifier: 2.4.6.2.2
Parent bin: Cellular respiration > oxidative phosphorylation > ATP synthase complex > peripheral MF1 subcomplex

Genes assigned to this bin (2):
- OB05G32640
- OB01G36040
